Organism: Lacibacter luteus. Proteins placed by automatic annotation (unreviewed entries).

Sub-pathway: CMP-3-deoxy-D-manno-octulosonate from 3-deoxy-D-manno-octulosonate and CTP
Step 1 of 1: 3-deoxy-manno-octulosonate cytidylyltransferase (EC 2.7.7.38). Genes: kdsB (ESA94_09670, A0A4Q1CJ92)
  3-deoxy-alpha-D-manno-oct-2-ulosonate + CTP = CMP-3-deoxy-beta-D-manno-octulosonate + diphosphate [RHEA:23448]

Pathway: CMP-3-deoxy-D-manno-octulosonate biosynthesis (nucleotide-sugar biosynthesis) in Lacibacter luteus.
